Organism: Bos taurus

Inferred computationally, by protein orthology, from the curated human pathway; names of forms and residue numbers follow that pathway's proteins.

Steps in order:

(1) ATF6 (ATF6-alpha) translocates from the endoplasmic reticulum to the Golgi
Inputs: ATF6 {glycosylated residue at 472, glycosylated residue at 584, glycosylated residue at 643} [endoplasmic reticulum membrane]
Outputs: ATF6 {glycosylated residue at 472, glycosylated residue at 584, glycosylated residue at 643} [Golgi membrane]
PMID: 12110171, 15657421, 11821395
Followed by: step 2

(2) MBTPS1 (S1P) cleaves ATF6 (ATF6-alpha)
Inputs: ATF6 {glycosylated residue at 472, glycosylated residue at 584, glycosylated residue at 643}
Outputs: ATF6(1-419) + ATF6(420-670) {glycosylated residue at 472, glycosylated residue at 584, glycosylated residue at 643}
Takes place in: Golgi membrane
Catalyst: MBTPS1, serine-type endopeptidase activity (EC 3.4.21.-)
PMID: 15299016, 11163209, 10564271
Followed by: step 3

(3) MBTPS2 (S2P) cleaves ATF6 (ATF6-alpha)
Inputs: ATF6(1-419) [Golgi membrane]
Outputs: ATF6(380-419) [Golgi membrane] + ATF6(1-380) [cytosol]
Catalyst: MBTPS2 [Golgi membrane], metalloendopeptidase activity (EC 3.4.24.-)
PMID: 15299016, 11163209, 10564271
Followed by: step 4

(4) ATF6 (ATF6-alpha) translocates from the cytosol to the nucleus
Inputs: ATF6(1-380) [cytosol]
Outputs: ATF6(1-380) [nucleoplasm]
PMID: 10856300, 10564271

Members (3): ATF6, MBTPS1, MBTPS2

Pathway: ATF6 (ATF6-alpha) activates chaperones
Reactome R-BTA-381033; GO: ATF6-mediated unfolded protein response (GO:0036500)

Parent pathway: Unfolded Protein Response (UPR)

PMID: 18436705, 18048764, 18038217, 25821458